Lipopolysaccharide biosynthesis in Methyloversatilis universalis FAM5

Class: Bacterial outer membrane biogenesis. Proteins placed by automatic annotation (unreviewed entries).

Member: 3-deoxy-8-phosphooctulonate synthase (EC 2.5.1.55). Genes: kdsA (METUNv1_00570, F5R8L4)
  D-arabinose 5-phosphate + phosphoenolpyruvate + H2O = 3-deoxy-alpha-D-manno-2-octulosonate-8-phosphate + phosphate [RHEA:14053]
